Organism: Botryotinia narcissicola. Proteins placed by automatic annotation (unreviewed entries).

Member: nitrite reductase [NAD(P)H] (EC 1.7.1.4); nitrite reductase (NADH) (EC 1.7.1.15). Genes: BOTNAR_0079g00290 (A0A4Z1J155)
  NH4(+) + 3 NAD(+) + 2 H2O = nitrite + 3 NADH + 5 H(+) [RHEA:24628]
  NH4(+) + 3 NADP(+) + 2 H2O = nitrite + 3 NADPH + 5 H(+) [RHEA:24632]

Pathway: nitrate reduction (assimilation) (nitrogen metabolism) in Botryotinia narcissicola.
